# Integrated stress response (ISR) signaling pathway - Anaerosinus gibii
KEGG pathway sgbi04156
Organism: Anaerosinus gibii (Prokaryotes > Bacteria > other Bacillota > Anaerosinus)
Derived from the reference map by orthology, which does not show that the pathway is active here.
Only part of this genome's gene assignments is listed here.
Class: Cellular Processes > Cell growth and death

[Genes]
dnaK (P3F81_07560): molecular chaperone DnaK [K04043]
groL (P3F81_04175): chaperonin GroEL [K04077; EC 5.6.1.7]
htpG (P3F81_10070): molecular chaperone HtpG [K04079]
